N-glycan degradation in Steccherinum ochraceum

Class: Glycan metabolism. Proteins placed by automatic annotation (unreviewed entries).

Other members. Genes: EIP91_000394 (A0A4R0RTQ9)
